# Biotin metabolism - Nitrosospira sp. NRS527
KEGG pathway niz00780
Organism: Nitrosospira sp. NRS527 (Prokaryotes > Bacteria > Betaproteobacteria > Nitrosospira)
The steps and any description are KEGG's general ones. This genome's genes are matched to them by orthology.
Class: Metabolism > Metabolism of cofactors and vitamins

Biotin (vitamin H or vitamin B7) is the essential cofactor of biotin-dependent carboxylases, such as pyruvate carboxylase and acetyl-CoA carboxylase. Mammals cannot synthesize biotin, while in bacteria, fungi, and plants it is synthesized from pimelate thioester through different pathways. In E. coli and many organisms, pimelate thioester is derived from malonyl-ACP. The pathway starts with the methylation to malonyl-ACP methyl ester, followed by the fatty acid chain elongation cycle to form pimeloyl-ACP methyl ester, which is then demethylated to form pimeloyl-ACP. Pimeloyl-ACP is converted to biotin through the final four steps in the biotin bicyclic ring assembly, which are conserved among biotin-producing organisms. In B. subtilis, biotin is derived from pimeloyl-ACP formed by oxidative cleavage of long-chain acyl-ACPs. Some bacteria synthesize biotin from pimeloyl-CoA derived from pimelate. Biotin is covalently attached to biotin-dependent carboxylase by biotin protein ligase, also known as holocarboxylase synthase in mammals, to form an active holocarboxylase. After degradation of the biotinylated carboxylase into biocytin, it is further degraded by biotinidase to release free biotin, which is recycled in holocarboxylase synthesis. Biotin is catabolized by beta-oxidation of the valeric acid side chain or oxidation of sulfur in the heterocyclic ring.

## Pimeloyl-ACP biosynthesis, BioC-BioH pathway, malonyl-ACP => pimeloyl-ACP (module M00572, complete in this genome)
1) Malonyl-[acyl-carrier protein] => Malonyl-[acp] methyl ester. S-Adenosyl-L-methionine + Malonyl-[acyl-carrier protein] <=> S-Adenosyl-L-homocysteine + Malonyl-[acp] methyl ester (R09543, EC 2.1.1.197). Catalysed by malonyl-CoA O-methyltransferase: NNRS527_01163.
2) Malonyl-[acp] methyl ester => 3-Ketoglutaryl-[acp] methyl ester. Malonyl-[acp] methyl ester + Malonyl-[acyl-carrier protein] <=> 3-Ketoglutaryl-[acp] methyl ester + CO2 + Acyl-carrier protein (R10115, EC 2.3.1.179). Catalysed by 3-oxoacyl-[acyl-carrier-protein] synthase II: NNRS527_00349, NNRS527_01102.
3) 3-Ketoglutaryl-[acp] methyl ester => 3-Hydroxyglutaryl-[acp] methyl ester. 3-Ketoglutaryl-[acp] methyl ester + NADPH + H+ <=> 3-Hydroxyglutaryl-[acp] methyl ester + NADP+ (R10116, EC 1.1.1.100). Catalysed by 3-oxoacyl-[acyl-carrier protein] reductase: NNRS527_01100, NNRS527_01396.
4) 3-Hydroxyglutaryl-[acp] methyl ester => Enoylglutaryl-[acp] methyl ester. 3-Hydroxyglutaryl-[acp] methyl ester <=> Enoylglutaryl-[acp] methyl ester + H2O (R10117, EC 4.2.1.59). Catalysed by 3-hydroxyacyl-[acyl-carrier-protein] dehydratase: NNRS527_00672.
5) Enoylglutaryl-[acp] methyl ester => Glutaryl-[acp] methyl ester. Enoylglutaryl-[acp] methyl ester + NADPH + H+ <=> Glutaryl-[acp] methyl ester + NADP+ (R10118, EC 1.3.1.10). Catalysed by enoyl-[acyl-carrier protein] reductase I: NNRS527_02512.
6) Glutaryl-[acp] methyl ester => 3-Ketopimeloyl-[acp] methyl ester. Glutaryl-[acp] methyl ester + Malonyl-[acyl-carrier protein] <=> 3-Ketopimeloyl-[acp] methyl ester + CO2 + Acyl-carrier protein (R10119, EC 2.3.1.179). Catalysed by 3-oxoacyl-[acyl-carrier-protein] synthase II: NNRS527_00349, NNRS527_01102.
7) 3-Ketopimeloyl-[acp] methyl ester => 3-Hydroxypimeloyl-[acp] methyl ester. 3-Ketopimeloyl-[acp] methyl ester + NADPH + H+ <=> 3-Hydroxypimeloyl-[acp] methyl ester + NADP+ (R10120, EC 1.1.1.100). Catalysed by 3-oxoacyl-[acyl-carrier protein] reductase: NNRS527_01100, NNRS527_01396.
8) 3-Hydroxypimeloyl-[acp] methyl ester => Enoylpimeloyl-[acp] methyl ester. 3-Hydroxypimeloyl-[acp] methyl ester <=> Enoylpimeloyl-[acp] methyl ester + H2O (R10121, EC 4.2.1.59). Catalysed by 3-hydroxyacyl-[acyl-carrier-protein] dehydratase: NNRS527_00672.
9) Enoylpimeloyl-[acp] methyl ester => Pimeloyl-[acyl-carrier protein] methyl ester. Enoylpimeloyl-[acp] methyl ester + NADPH + H+ <=> Pimeloyl-[acyl-carrier protein] methyl ester + NADP+ (R10122, EC 1.3.1.10). Catalysed by enoyl-[acyl-carrier protein] reductase I: NNRS527_02512.
10) Pimeloyl-[acyl-carrier protein] methyl ester => Pimeloyl-[acyl-carrier protein]. Reaction R09725. No gene is listed for this step.

## Biotin biosynthesis, pimeloyl-ACP/CoA => biotin (module M00123, complete in this genome)
1) Pimeloyl-[acyl-carrier protein] => 8-Amino-7-oxononanoate. Pimeloyl-[acyl-carrier protein] + L-Alanine <=> 8-Amino-7-oxononanoate + Acyl-carrier protein + CO2 (R10124, EC 2.3.1.47). Catalysed by 8-amino-7-oxononanoate synthase: NNRS527_01161.
2) New starting compound: Pimeloyl-CoA => 8-Amino-7-oxononanoate. Pimeloyl-CoA + L-Alanine <=> 8-Amino-7-oxononanoate + CoA + CO2 (R03210, EC 2.3.1.47). Catalysed by 8-amino-7-oxononanoate synthase: NNRS527_01161.
3) 8-Amino-7-oxononanoate => 7,8-Diaminononanoate. S-Adenosyl-L-methionine + 8-Amino-7-oxononanoate <=> S-Adenosyl-4-methylthio-2-oxobutanoate + 7,8-Diaminononanoate (R03231, EC 2.6.1.62). Catalysed by adenosylmethionine---8-amino-7-oxononanoate aminotransferase: NNRS527_02526.
4) 7,8-Diaminononanoate => Dethiobiotin. ATP + 7,8-Diaminononanoate + CO2 <=> ADP + Orthophosphate + Dethiobiotin (R03182, EC 6.3.3.3). Catalysed by dethiobiotin synthetase: NNRS527_01164.
5) Dethiobiotin => Biotin. Dethiobiotin + Sulfur donor + 2 S-Adenosyl-L-methionine + 2 e- + 2 H+ <=> Biotin + 2 L-Methionine + 2 5'-Deoxyadenosine (R01078, EC 2.8.1.6). Catalysed by biotin synthase: NNRS527_01160.

## Further reactions
8-Amino-7-(carboxyamino)nonanoate => Dethiobiotin. 8-Amino-7-(carboxyamino)nonanoate + ATP <=> Dethiobiotin + ADP + Orthophosphate (R12934, EC 6.3.3.3). Catalysed by dethiobiotin synthetase: NNRS527_01164.

## Other genes on the map
NNRS527_02884: 8-amino-7-oxononanoate synthase [K00654; EC 2.3.1.50]

## Modules complete in this genome
Biotin biosynthesis, pimeloyl-ACP/CoA => biotin (M00123)
Pimeloyl-ACP biosynthesis, BioC-BioH pathway, malonyl-ACP => pimeloyl-ACP (M00572)
